Organism: Miscanthus sinensis
Source: MapMan bin assignment (PLAZA 5.0)

Genes assigned to this bin (4):
Misin01G117000, Misin01G117200, Misin02G104300, Misin02G104800

MapMan bin: Lipid metabolism > lipid degradation > sphingolipid degradation > ceramidase activities > alkaline ceramidase (ACER)
Identifier: 5.7.5.2.2
Parent bin: Lipid metabolism > lipid degradation > sphingolipid degradation > ceramidase activities
